One subsystem of EMBL GEMs Viridibacillus arvi DSM 16317, a genome-scale metabolic model of Viridibacillus arvi DSM 16317: 4 reactions.
The model file names no subsystems; reactions are grouped by the subsystem or pathway that their identifiers have in BiGG, VMH, KEGG or MetaCyc, so a group may be only a fragment of its pathway.

- Undecaprenyl phosphate + UDPgalactose → UMP + Undecaprenyl-diphosphate-galactose in the cytosol. Galactosyltransferase LPS O antigen biosynthesis, no gene assigned.
- DTDP-L-rhamnose + Undecaprenyl-diphosphate-galactose → DTDP + H+ + Undecaprenyl-diphosphate-galactose-rhamnose in the cytosol. Rhamnosyl transferase LPS O antigen biosynthesis, no gene assigned.
- GDP-D-mannose + Undecaprenyl-diphosphate-galactose-rhamnose → GDP + H+ + Undecaprenyl-diphosphate-galactose-rhamnose-mannose in the cytosol. Mannosyl transferase LPS O antigen biosynthesis, no gene assigned.
- Undecaprenyl-diphosphate-galactose-rhamnose-mannose + CDP-abequose → CDP + H+ + Undecaprenyl diphosphate galactose-rhamnose-mannose-abequose in the cytosol. Abequosyl transferase LPS O antigen biosynthesis, no gene assigned.

Subsystem: Lipopolysaccharide Biosynthesis / Recycling